Organism: Intrasporangium oryzae NRRL B-24470. Proteins placed by automatic annotation (unreviewed entries).

Sub-pathway: L-tryptophan from chorismate
Step 1 of 5: anthranilate synthase (EC 4.1.3.27). Genes: trpE (N865_00770, W9G9Z6)
  chorismate + L-glutamine = anthranilate + pyruvate + L-glutamate + H(+) [RHEA:21732]
Step 2 of 5: anthranilate phosphoribosyltransferase (EC 2.4.2.18). Genes: trpD (N865_14440, W9G385)
  N-(5-phospho-beta-D-ribosyl)anthranilate + diphosphate = 5-phospho-alpha-D-ribose 1-diphosphate + anthranilate [RHEA:11768]
Step 4 of 5: indole-3-glycerol-phosphate synthase (EC 4.1.1.48). Genes: trpC (N865_00755, W9GDS8)
  1-(2-carboxyphenylamino)-1-deoxy-D-ribulose 5-phosphate + H(+) = (1S,2R)-1-C-(indol-3-yl)glycerol 3-phosphate + CO2 + H2O [RHEA:23476]
Step 5 of 5: tryptophan synthase (EC 4.2.1.20). Genes: trpA (N865_00745, W9G9L7), trpB (N865_00750, W9GCE3)
  (1S,2R)-1-C-(indol-3-yl)glycerol 3-phosphate + L-serine = D-glyceraldehyde 3-phosphate + L-tryptophan + H2O [RHEA:10532]

Pathway: L-tryptophan biosynthesis (amino-acid biosynthesis) in Intrasporangium oryzae NRRL B-24470.
